MapMan bin: RNA biosynthesis > RNA polymerase II-dependent transcription > transcription co-activation > MEDIATOR complex > tail module > component MED3/MED27
Species: Carica papaya
Database: MapMan bin assignment (PLAZA 5.0)
Identifier: 15.3.4.4.3.2
Parent bin: RNA biosynthesis > RNA polymerase II-dependent transcription > transcription co-activation > MEDIATOR complex > tail module

Genes assigned to this bin (1):
- Cpa.g.sc35.59
